CTP biosynthesis via de novo pathway in Salipaludibacillus keqinensis

Class: Pyrimidine metabolism. Proteins placed by automatic annotation (unreviewed entries).

Sub-pathway: UDP from UMP (UMPK route)
Step 1 of 1: UMP kinase (EC 2.7.4.22). Genes: pyrH (CR194_07915, A0A323TF67)
  UMP + ATP = UDP + ADP [RHEA:24400]

Sub-pathway: CTP from UDP
Step 2 of 2: CTP synthase (glutamine hydrolyzing) (EC 6.3.4.2). Genes: pyrG (CR194_12415, A0A323TCG9)
  UTP + L-glutamine + ATP + H2O = CTP + L-glutamate + ADP + phosphate + 2 H(+) [RHEA:26426]
  L-glutamine + H2O = L-glutamate + NH4(+) [RHEA:15889]
  UTP + NH4(+) + ATP = CTP + ADP + phosphate + 2 H(+) [RHEA:16597]
